Pyruvate fermentation in Flavobacterium franklandianum

Class: Fermentation. Proteins placed by automatic annotation (unreviewed entries).

Sub-pathway: formate from pyruvate
Step 1 of 1: formate C-acetyltransferase (EC 2.3.1.54). Genes: pflB (FNW17_07110, A0A553CM42)
  formate + acetyl-CoA = pyruvate + CoA [RHEA:11844]
